RNA processing > mRNA sequestration > ribonuclease (TSN)
Sorghum bicolor, MapMan bin assignment (PLAZA 5.0)

Identifier: 16.8.5
Parent bin: RNA processing > mRNA sequestration

Genes assigned to this bin (2):
- LOC8075236 (ribonuclease TUDOR 1)
- LOC8056813 (ribonuclease TUDOR 1)
